Serotonin biosynthesis in Anabas testudineus

Class: Aromatic compound metabolism. Proteins placed by automatic annotation (unreviewed entries).

Sub-pathway: serotonin from L-tryptophan
Step 1 of 2: tryptophan 5-monooxygenase (EC 1.14.16.4). Genes: ENSATEG00000011970.3 (A0A3Q1ICH3), TPH2 (A0A3Q1IJS4)
  (6R)-L-erythro-5,6,7,8-tetrahydrobiopterin + L-tryptophan + O2 = 5-hydroxy-L-tryptophan + (4aS,6R)-4a-hydroxy-L-erythro-5,6,7,8-tetrahydrobiopterin [RHEA:16709]
